Organism: Chlamydomonas reinhardtii
Source: MapMan bin assignment (MapMan 3, JGI v5.5)

Genes assigned to this bin (1):
- CHLRE_07g336600v5 (uncharacterized protein)

MapMan bin: "protein > glycosylation > mannosyl-oligosaccharide alpha-1,2-mannosidase;misc > gluco-, galacto- and mannosidases"
Parent bin: "protein > glycosylation > mannosyl-oligosaccharide alpha-1,2-mannosidase;misc
